Propanoate degradation in Canibacter oris

Class: Organic acid metabolism. Proteins placed by automatic annotation (unreviewed entries).

Member: aconitate hydratase (EC 4.2.1.3). Genes: F5897_000816 (A0A840DN84)
  citrate = D-threo-isocitrate [RHEA:10336]
Member: 3-isopropylmalate dehydratase (EC 4.2.1.33). Genes: leuC (F5897_000288, A0A840DD79)
  (2R,3S)-3-isopropylmalate = (2S)-2-isopropylmalate [RHEA:32287]
